Organism: Bifidobacterium callimiconis. Proteins placed by automatic annotation (unreviewed entries).

Sub-pathway: L-valine from pyruvate
Step 1 of 4: acetolactate synthase (EC 2.2.1.6). Genes: D2E23_1768 (A0A430FBL2), D2E23_1767 (A0A430FBL7)
  2 pyruvate + H(+) = (2S)-2-acetolactate + CO2 [RHEA:25249]
Step 2 of 4: ketol-acid reductoisomerase (NADP(+)) (EC 1.1.1.86); ketol-acid reductoisomerase [NAD(P)(+)] (EC 1.1.1.383). Genes: ilvC (D2E23_1961, A0A430FAY4), ilvC (D2E23_1962, A0A430FB36)
  (2R)-2,3-dihydroxy-3-methylbutanoate + NADP(+) = (2S)-2-acetolactate + NADPH + H(+) [RHEA:22068]
  (2R,3R)-2,3-dihydroxy-3-methylpentanoate + NADP(+) = (S)-2-ethyl-2-hydroxy-3-oxobutanoate + NADPH + H(+) [RHEA:13493]
Step 3 of 4: dihydroxy-acid dehydratase (EC 4.2.1.9). Genes: ilvD (D2E23_0567, A0A430FGM0)
  (2R)-2,3-dihydroxy-3-methylbutanoate = 3-methyl-2-oxobutanoate + H2O [RHEA:24809]
  (2R,3R)-2,3-dihydroxy-3-methylpentanoate = (S)-3-methyl-2-oxopentanoate + H2O [RHEA:27694]
Step 4 of 4: branched-chain-amino-acid transaminase (EC 2.6.1.42). Genes: D2E23_0189 (A0A430FI53)
  L-isoleucine + 2-oxoglutarate = (S)-3-methyl-2-oxopentanoate + L-glutamate [RHEA:24801]
  L-valine + 2-oxoglutarate = 3-methyl-2-oxobutanoate + L-glutamate [RHEA:24813]
  L-leucine + 2-oxoglutarate = 4-methyl-2-oxopentanoate + L-glutamate [RHEA:18321]

Pathway: L-valine biosynthesis (amino-acid biosynthesis) in Bifidobacterium callimiconis.
